EMBL GEMs Helicobacter bizzozeronii CIII 1: Purine and Pyrimidine Biosynthesis
Organism: Helicobacter bizzozeronii CIII 1
18 reactions and 13 genes.
The model file names no subsystems; reactions are grouped by the subsystem or pathway that their identifiers have in BiGG, VMH, KEGG or MetaCyc, so a group may be only a fragment of its pathway.

1. Adenylosuccinate synthase, EC 6.3.4.4
   L-Aspartate + GTP + IMP → N6-(1,2-Dicarboxyethyl)-AMP + GDP + 2 H+ + Phosphate  (cytosol)
   Genes: WP_013889826.1

2. Adenylsuccinate lyase, EC 4.3.2.2
   N6-(1,2-Dicarboxyethyl)-AMP ⇌ AMP + Fumarate  (cytosol)
   Genes: WP_013891002.1

3. Adenylosuccinate lyase, EC 4.3.2.2
   (S)-2-[5-Amino-1-(5-phospho-D-ribosyl)imidazole-4-carboxamido]succinate ⇌ 5-Amino-1-(5-Phospho-D-ribosyl)imidazole-4-carboxamide + Fumarate  (cytosol)
   Genes: WP_013891002.1

4. Phosphoribosylaminoimidazolecarboxamide formyltransferase, EC 2.1.2.3
   10-Formyltetrahydrofolate + 5-Amino-1-(5-Phospho-D-ribosyl)imidazole-4-carboxamide ⇌ 5-Formamido-1-(5-phospho-D-ribosyl)imidazole-4-carboxamide + 5,6,7,8-Tetrahydrofolate  (cytosol)
   Genes: WP_013889958.1

5. IMP cyclohydrolase, EC 3.5.4.10
   H2O + IMP ⇌ 5-Formamido-1-(5-phospho-D-ribosyl)imidazole-4-carboxamide  (cytosol)
   Genes: WP_013889958.1

6. Phosphoribosylglycinamide formyltransferase, EC 2.1.2.2
   10-Formyltetrahydrofolate + N1-(5-Phospho-D-ribosyl)glycinamide ⇌ N2-Formyl-N1-(5-phospho-D-ribosyl)glycinamide + H+ + 5,6,7,8-Tetrahydrofolate  (cytosol)
   Genes: WP_013890141.1

7. Phosphoribosylformylglycinamidine synthase, EC 6.3.5.3
   ATP + N2-Formyl-N1-(5-phospho-D-ribosyl)glycinamide + L-Glutamine + H2O → ADP + 2-(Formamido)-N1-(5-phospho-D-ribosyl)acetamidine + L-Glutamate + H+ + Phosphate  (cytosol)

8. Phosphoribosylaminoimidazole synthase, EC 6.3.3.1
   ATP + 2-(Formamido)-N1-(5-phospho-D-ribosyl)acetamidine → ADP + 5-amino-1-(5-phospho-D-ribosyl)imidazole + 2 H+ + Phosphate  (cytosol)
   Genes: WP_013889960.1

9. Aspartate carbamoyltransferase, EC 2.1.3.2
   L-Aspartate + Carbamoyl phosphate → N-Carbamoyl-L-aspartate + H+ + Phosphate  (cytosol)
   Genes: WP_013890212.1

10. Dihydroorotase, EC 3.5.2.3
   (S)-Dihydroorotate + H2O ⇌ N-Carbamoyl-L-aspartate + H+  (cytosol)

11. IMP dehydrogenase, EC 1.1.1.205
   H2O + IMP + NAD+ → H+ + NADH + Xanthosine 5'-phosphate  (cytosol)
   Genes: WP_013890313.1

12. GMP synthase, EC 6.3.5.2
   ATP + L-Glutamine + H2O + Xanthosine 5'-phosphate → AMP + L-Glutamate + GMP + 2 H+ + Diphosphate  (cytosol)
   Genes: WP_013890138.1

13. Guanylate kinase  GMPdATP, EC 2.7.4.8
   DATP + GMP ⇌ DADP + GDP  (cytosol)

14. Orotidine-5'-phosphate decarboxylase, EC 4.1.1.23
   H+ + Orotidine 5'-phosphate → CO2 + UMP  (cytosol)
   Genes: WP_013890176.1

15. Orotate phosphoribosyltransferase, EC 2.4.2.10
   Orotidine 5'-phosphate + Diphosphate ⇌ Orotate + 5-Phospho-alpha-D-ribose 1-diphosphate  (cytosol)
   Genes: WP_013889540.1

16. Glutamine phosphoribosyldiphosphate amidotransferase, EC 2.4.2.14
   L-Glutamine + H2O + 5-Phospho-alpha-D-ribose 1-diphosphate → L-Glutamate + Diphosphate + 5-Phospho-beta-D-ribosylamine  (cytosol)
   Genes: WP_013889961.1

17. Phosphoribosylglycinamide synthase, EC 6.3.4.13
   ATP + Glycine + 5-Phospho-beta-D-ribosylamine ⇌ ADP + N1-(5-Phospho-D-ribosyl)glycinamide + H+ + Phosphate  (cytosol)
   Genes: WP_013889957.1

18. Phosphoribosylaminoimidazolesuccinocarboxamide synthase, EC 6.3.2.6
   5-amino-1-(5-phospho-D-ribosyl)imidazole-4-carboxylate + L-Aspartate + ATP → (S)-2-[5-Amino-1-(5-phospho-D-ribosyl)imidazole-4-carboxamido]succinate + ADP + H+ + Phosphate  (cytosol)
   Genes: WP_013889962.1